Ether lipid metabolism - Streptomyces cinnabarinus
KEGG pathway scir00565
Organism: Streptomyces cinnabarinus (Prokaryotes > Bacteria > Actinomycetota > Streptomyces)
Projected from a reference pathway through KEGG orthologs, so not all of it need apply to this organism.
Class: Metabolism > Lipid metabolism

Reactions:
O-1-Alk-1-enyl-2-acyl-sn-glycero-3-phosphoethanolamine => 1-Alkenyl-2-acylglycerol. O-1-Alk-1-enyl-2-acyl-sn-glycero-3-phosphoethanolamine + H2O <=> 1-Alkenyl-2-acylglycerol + Ethanolamine phosphate (R07381, EC 3.1.4.3). Catalysed by phospholipase C: STRCI_004336, STRCI_006801.
Acylglycerone phosphate => O-Alkylglycerone phosphate. Acylglycerone phosphate + Long-chain alcohol <=> O-Alkylglycerone phosphate + Long-chain acid anion (R04311, EC 2.5.1.26). Catalysed by alkyldihydroxyacetonephosphate synthase: STRCI_007791.
